Organism: Oryza sativa ssp. japonica
Source: MapMan bin assignment (PLAZA 5.0)

Genes assigned to this bin (2):
- LOC4344039
- LOC4332932

MapMan bin: Cellular respiration > pyruvate oxidation > mitochondrial pyruvate dehydrogenase complex > regulation > pyruvate dehydrogenase kinase
Identifier: 2.2.1.4.1
Parent bin: Cellular respiration > pyruvate oxidation > mitochondrial pyruvate dehydrogenase complex > regulation
